Homologous recombination - Micromonospora carbonacea
KEGG pathway mcab03440
Organism: Micromonospora carbonacea (Prokaryotes > Bacteria > Actinomycetota > Micromonospora)
The steps and any description are KEGG's general ones. This genome's genes are matched to them by orthology.
Class: Genetic Information Processing > Replication and repair

Homologous recombination (HR) is essential for the accurate repair of DNA double-strand breaks (DSBs), potentially lethal lesions. HR takes place in the late S-G2 phase of the cell cycle and involves the generation of a single-stranded region of DNA, followed by strand invasion, formation of a Holliday junction, DNA synthesis using the intact strand as a template, branch migration and resolution. It is investigated that RecA/Rad51 family proteins play a central role. The breast cancer susceptibility protein Brca2 and the RecQ helicase BLM (Bloom syndrome mutated) are tumor suppressors that maintain genome integrity, at least in part, through HR.

Genes
- HXZ27_31565: single-stranded DNA-binding protein [K03111]
- recF (HXZ27_00020): DNA replication/repair protein RecF [K03629]
- recO (HXZ27_24535): DNA repair protein RecO [K03584]
- recR (HXZ27_29755): recombination protein RecR [K06187]
- recA (HXZ27_09000): recombinase RecA [K03553]
- polA (HXZ27_22185): DNA polymerase I [K02335; EC 2.7.7.7]
- ruvA (HXZ27_20775): Holliday junction branch migration protein RuvA [K03550]
- ruvB (HXZ27_20770): Holliday junction branch migration DNA helicase RuvB [K03551; EC 5.6.2.4]
- ruvC (HXZ27_20780): crossover junction endodeoxyribonuclease RuvC [K01159; EC 3.1.21.10]
- recG (HXZ27_07985): ATP-dependent DNA helicase RecG [K03655; EC 5.6.2.4]
- HXZ27_10555: ATP-dependent RecD-like DNA helicase [K03581; EC 3.1.11.5]
- dnaE (HXZ27_20825): DNA polymerase III subunit alpha [K02337; EC 2.7.7.7]
- dnaN (HXZ27_00010): DNA polymerase III subunit beta [K02338; EC 2.7.7.7]
- HXZ27_29765: DNA polymerase III subunit gamma and tau [K02343; EC 2.7.7.7]
- holA (HXZ27_24685): DNA polymerase III subunit delta [K02340; EC 2.7.7.7]
- HXZ27_02325: DNA polymerase III subunit delta' [K02341; EC 2.7.7.7]
- HXZ27_15740: hypothetical protein [K02342; EC 2.7.7.7]
- HXZ27_22915: DNA polymerase III subunit epsilon [K02342; EC 2.7.7.7]
- HXZ27_23055: DEDD exonuclease domain-containing protein [K02342; EC 2.7.7.7]
- HXZ27_20500: primosomal protein N' [K04066; EC 5.6.2.4]
